Glycine and Serine Metabolism in Flavobacterium haoranii DSM 22807
Subsystem of EMBL GEMs Flavobacterium haoranii DSM 22807, a genome-scale metabolic model of Flavobacterium haoranii DSM 22807. It holds 10 reactions and 9 genes.
The model file names no subsystems; reactions are grouped by the subsystem or pathway that their identifiers have in BiGG, VMH, KEGG or MetaCyc, so a group may be only a fragment of its pathway.

1. D-serine dehydrogenase (DSERDHr)
   NADP+ + D-Serine <-> 2-Aminomalonate semialdehyde + H+ + NADPH  (cytosol)
   Genes: WP_072785986.1

2. L-serine dehydrogenase (LSERDHr), EC 1.1.1.276
   NADP+ + L-Serine <-> 2-Aminomalonate semialdehyde + H+ + NADPH  (cytosol)
   Genes: WP_072785986.1

3. Glycerate kinase (GLYCK2), EC 2.7.1.31
   ATP + (R)-Glycerate -> D-Glycerate 2-phosphate + ADP + H+  (cytosol)

4. Phosphoglycerate dehydrogenase (PGCD), EC 1.1.1.95
   3-Phospho-D-glycerate + NAD+ -> 3-Phosphohydroxypyruvate + H+ + NADH  (cytosol)
   Genes: WP_072782722.1 or WP_072784952.1

5. Phosphoserine transaminase (PSERT), EC 2.6.1.52
   3-Phosphohydroxypyruvate + L-Glutamate -> 2-Oxoglutarate + O-Phospho-L-serine  (cytosol)
   Genes: WP_072784950.1

6. Phosphoserine phosphatase (L-serine) (PSP_L), EC 3.1.3.3
   H2O + O-Phospho-L-serine -> Phosphate + L-Serine  (cytosol)
   Genes: WP_072783786.1

7. Glycine hydroxymethyltransferase, reversible (GHMT2r), EC 2.1.2.1
   L-Serine + 5,6,7,8-Tetrahydrofolate <-> Glycine + H2O + 5,10-Methylenetetrahydrofolate  (cytosol)
   Genes: WP_072785336.1

8. Glycine C-acetyltransferase (GLYAT), EC 2.3.1.37
   Acetyl-CoA + Glycine <-> L-2-Amino-3-oxobutanoate + CoA  (cytosol)
   Genes: WP_072782013.1 or WP_072785770.1

9. L-serine deaminase (SERD_L), EC 4.3.1.19
   L-Serine -> Ammonium + Pyruvate  (cytosol)
   Genes: WP_072785970.1

10. D-serine deaminase (SERD_D), EC 4.3.1.18
   D-Serine -> Ammonium + Pyruvate  (cytosol)
   Genes: WP_072785970.1